Organism: Trochodendron aralioides
Source: MapMan bin assignment (PLAZA 5.0)

Component VPS11 (1):
TAR626G1120

Component VPS16/VCL1 (1):
TAR629G1355

Component VPS18 (1):
TAR627G0082

Component VPS33 (1):
TAR633G0060

Component VPS39 (2):
TAR362G0832 TAR376G0366

Component VPS41/VAM2 (2):
TAR623G0647, TAR369G0287

Component VPS3 (1):
TAR365G0677

Component VPS8 (3):
TAR629G0818, TAR629G2483, TAR636G2848

MapMan bin: Vesicle trafficking > post-Golgi trafficking > vesicle tethering > HOPS/CORVET tethering complexes
Identifier: 22.3.4.9
Parent bin: Vesicle trafficking > post-Golgi trafficking > vesicle tethering
Child terms with annotated genes: Vesicle trafficking > post-Golgi trafficking > vesicle tethering > HOPS/CORVET tethering complexes > component VPS11 (1); Vesicle trafficking > post-Golgi trafficking > vesicle tethering > HOPS/CORVET tethering complexes > component VPS16/VCL1 (1); Vesicle trafficking > post-Golgi trafficking > vesicle tethering > HOPS/CORVET tethering complexes > component VPS18 (1); Vesicle trafficking > post-Golgi trafficking > vesicle tethering > HOPS/CORVET tethering complexes > component VPS33 (1); Vesicle trafficking > post-Golgi trafficking > vesicle tethering > HOPS/CORVET tethering complexes > HOPS-specific component VPS39 (2); Vesicle trafficking > post-Golgi trafficking > vesicle tethering > HOPS/CORVET tethering complexes > HOPS-specific component VPS41/VAM2 (2); Vesicle trafficking > post-Golgi trafficking > vesicle tethering > HOPS/CORVET tethering complexes > CORVET-specific component VPS3 (1); Vesicle trafficking > post-Golgi trafficking > vesicle tethering > HOPS/CORVET tethering complexes > CORVET-specific component VPS8 (3)
